G13 signaling
Bos taurus pathway, WikiPathways WP524
This pathway was inferred from Homo sapiens pathway WP524.gpml (WP524_r141731) with a 92.0% conversion rate.
Classified as: G protein mediated signaling pathway; G protein mediated signaling pathway via Galpha12/Galpha13 family

The G13 subunit is an alpha unit of heterotrimeric G proteins that regulates cell processes through the use of guanine nucleotide exchange factors. G13 regulates actin cytoskeletal remodeling in cells and is essential for receptor tyrosine kinase-induced migration of fibroblast and endothelial cells.

Source: Wikipedia

Proteins on this pathway have targeted assays available via the CPTAC Assay Portal

Interactions (the order is not curated; it follows the arrows of the diagram):
1. GNA13 leads to ARHGEF1
2. ARHGEF1 leads to RHOA
3. RHOA leads to RTKN:PKN1:RHPN2:MYBPH:CIT:ROCK1:ROCK2 complex
4. RHOA leads to DIAPH1 + PIP4K2A
5. RHOA leads to Activated Rho A (with PIK3R2)
6. RTKN:PKN1:RHPN2:MYBPH:CIT:ROCK1:ROCK2 complex leads to Contraction & Actin-Myosin Interaction, Focal Adhesion Stress Fiber Contraction (with (PPP1CB, MYL1); dashed line)
7. DIAPH1 leads to PFN1 (dashed line)
8. PFN1 leads to Actin Polymerization (dashed line)
9. Activated Rho A leads to (ARHGDIB, ARHGDIG)
10. (ARHGDIB, ARHGDIG) leads to CDC42
11. CDC42 leads to TNK2
12. CDC42 leads to (WASL, WAS)
13. CDC42 leads to IQGAP2:IQGAP1:PIK3CD:PIK3CB:PAK3:MAP3K4:PIK3CA:RPS6KB1 complex
14. CIT leads to Cytokinesis (dashed line)
15. PIP4K2A leads to Actin Polymerization (dashed line)
16. CYFIP1 leads to Membrane Ruffling (dashed line)
17. SH3RF1 leads to MAPK10
18. MAPK10 leads to Anti-Apoptotic
19. ARHGDIG leads to RAC1
20. RAC1 leads to (CYFIP1, SH3RF1, PIP4K2A)
21. RAC1 leads to LIMK1 (dashed line)
22. RAC1 leads to IQGAP2:IQGAP1:PIK3CD:PIK3CB:PAK3:MAP3K4:PIK3CA:RPS6KB1 complex
23. LIMK1 leads to CFL1
24. WAS leads to CALM1
25. CALM1 leads to Actin Polymerization Filopodia Formation (dashed line)
26. PAK3 leads to Stress Fiber Disappearance (dashed line)
27. (CFL2, CFL1) inhibits Disassembly of Actin (dashed line)
28. IQGAP2 leads to Actin Reorganization Cell-Cell Adhesion

Genes and proteins (38): RTKN, PKN1, CFL2, RHPN2, RHOA, PFN1, ARHGEF1, CYFIP1, GNA13, IQGAP2, IQGAP1, PIK3CD, ARHGDIB, PIK3CB, SH3RF1, LIMK1, MYBPH, RAC1, TNK2, PAK3, PIP4K2A, MAPK10, CALM1, WASL, PIK3R2, PPP1CB, WAS, MAP3K4, MYL1, CIT, ARHGDIG, ROCK1, DIAPH1, PIK3CA, CDC42, RPS6KB1, ROCK2, CFL1

References:
- Neves SR et al. (2002) G protein pathways. Science. PMID 12040175